Target: CDR1
Organism: Homo sapiens
Evidence: text mining, prediction, high-throughput screens or automatic expansion of pathway diagrams; not curated as such by hand
Identifier: P51861
Protein name: Cerebellar degeneration-related antigen 1

Text-mined or predicted regulation:
- Transcription factors without a cited paper, each regulates transcription of CDR1: CEBPA, CTCF, GATA3, STAT1, TFAP2C [PAZAR, DoRothEA confidence D]